# Carbohydrate metabolism > sucrose metabolism > biosynthesis > sucrose-phosphate synthase

Organism: Carpinus fangiana
Source: MapMan bin assignment (PLAZA 5.0)

Genes assigned to this bin (3):
- Cfa014946
- Cfa002297
- Cfa008040

Identifier: 3.1.2.7
Parent bin: Carbohydrate metabolism > sucrose metabolism > biosynthesis
